EMBL GEMs Chitinilyticum litopenaei DSM 21440: Tyrosine metabolism
Organism: Chitinilyticum litopenaei DSM 21440
3 reactions and 1 gene.
The model file names no subsystems; reactions are grouped by the subsystem or pathway that their identifiers have in BiGG, VMH, KEGG or MetaCyc, so a group may be only a fragment of its pathway.

reaction | equation | compartment | EC | gene rule | PMID
4C2HM6SADH: 4 carboxy 2 hydroxymuconate 6 semialdehyde dehydrogenase | H2O + NAD+ + 2-Hydroxy-5-carboxymethylmuconate-Semialdehyde → 2 H+ + NADH + 5-Carboxymethyl-2-hydroxymuconate | cytosol | 1.2.1.60 | - | -
5CM2HMUDI: 5 carboxymethyl 2 hydroxymuconate delta isomerase | 5-Carboxymethyl-2-hydroxymuconate → 5-Carboxy-2-oxohept-3-enedioate | cytosol | 5.3.3.10 | - | -
HHDDI: 2-hydroxyhepta-2,4-diene-1,7-dioate isomerase | 2-Hydroxyhepta-2-4-dienedioate ⇌ 2-Oxohept-3-ene-1,7-dioate | cytosol | - | WP_043649540.1 | -